Organism: Brassica rapa

Inferred computationally, by protein orthology, from the curated rice pathway; names of forms and residue numbers follow that pathway's proteins.

Steps, following the curated links (steps without a link are placed after those that make their inputs):

Step 1: phosphomethylpyrimidine kinase
Inputs: hydroxymethylpyrimidine phosphate + ATP
Outputs: 4-amino-5-hydroxymethyl-2-methylpyrimidine-pyrophosphate + ADP
Compartment: cytosol
Catalyst: A09p053770.1_BraROA, phosphomethylpyrimidine kinase activity (EC 2.7.4.7)
Where:
  hydroxymethylpyrimidine phosphate = 4-amino-2-methyl-5-phosphooxymethylpyrimidine
  4-amino-5-hydroxymethyl-2-methylpyrimidine-pyrophosphate = 4-amino-2-methyl-5-diphosphooxymethylpyrimidine
Next: step 2

Step 2: thiamine-phosphate diphosphorylase
Inputs: 4-methyl-5-(beta-hydroxyethyl)thiazole phosphate + 4-amino-5-hydroxymethyl-2-methylpyrimidine-pyrophosphate
Outputs: TMP + PPi
Compartment: cytosol
Catalyst: A09p053770.1_BraROA, thiamine-phosphate diphosphorylase activity (EC 2.5.1.3)
Where:
  4-methyl-5-(beta-hydroxyethyl)thiazole phosphate = 4-methyl-5-(2-phosphonooxyethyl)thiazole
  TMP = thiamine(1+) monophosphate

Step 3: 1-deoxy-D-xylulose-5-phosphate synthase
Inputs: D-glyceraldehyde-3-phosphate + PYR
Outputs: 1-deoxy-D-xylulose 5-phosphate + CO2
Compartment: cytosol
Catalyst: Homologues of transketolase (LOC_OS05G33840.1), 1-deoxy-D-xylulose-5-phosphate synthase activity (EC 2.2.1.7)
Where:
  D-glyceraldehyde-3-phosphate = glyceraldehyde 3-phosphate
  PYR = pyruvate
  Homologues of transketolase (LOC_OS05G33840.1) = any of A03p045140.1_BraROA, A01p023820.1_BraROA, A03g505700.1_BraROA
Leads on, in another pathway, to: 2-C-methyl-D-erythritol-4-phosphate+NADP+->1-deoxy-D-xylulose 5-phosphate+NADPH

Participating genes (4): A01p023820.1_BraROA, A03g505700.1_BraROA, A03p045140.1_BraROA, A09p053770.1_BraROA

Name of the pathway: Thiamine biosynthesis
Plant Reactome R-BRA-1119629; GO: thiamine biosynthetic process (GO:0009228)

Part of: Cofactor biosyntheses